# Alkalihalophilus pseudofirmus BZ-TG-HK211

Carbohydrate-active enzymes of this genome, by CAZy family (locus or protein name [GenBank protein]).
Taxonomy ID: 79885
Lineage: cellular organisms; Bacteria; Bacillati; Bacillota; Bacilli; Caryophanales; Bacillaceae; Alkalihalophilus
Glycoside Hydrolases (GH) in 20 proteins; GlycosylTransferases (GT) in 27 proteins; Carbohydrate Esterases (CE) in 8 proteins; Carbohydrate-Binding Modules (CBM) in 12 proteins

GH1
  V2B38_10895 [WVU05700.1]
GH3
  V2B38_10785 [WVU05678.1]
GH13
  V2B38_02675 (TreC) [WVU07869.1]
  V2B38_18745 [WVU07171.1]
  V2B38_19535 [WVU07322.1]
  V2B38_10680 [WVU05657.1]
  V2B38_17120 [WVU06861.1]
  V2B38_15185 [WVU09426.1]
GH16+CBM4+CBM4+CBM4+CBM4
  V2B38_10860 [WVU05693.1]
GH23
  V2B38_14710 [WVU06410.1]
GH32
  V2B38_19470 [WVU07309.1]
GH57+GT4
  V2B38_06620 [WVU08606.1]
GH161
  V2B38_10865 [WVU05694.1]
GH170
  V2B38_10790 [WVU05679.1]
GH171
  V2B38_10780 [WVU05677.1]
GHnc
  V2B38_11935 [WVU05902.1]
  V2B38_06470 [WVU08582.1]
GT1
  V2B38_10200 [WVU09277.1]
  V2B38_18225 (PssD) (fragment) [WVU09451.1]
  V2B38_18220 (PssE) (fragment) [WVU07069.1]
GT2
  V2B38_07205 [WVU09358.1]
  V2B38_17650 [WVU06960.1]
  V2B38_07245 [WVU08719.1]
  V2B38_14200 [WVU06332.1]
  V2B38_14590 [WVU06387.1]
  V2B38_11500 [WVU05816.1]
GT4
  V2B38_12270 [WVU05968.1]
  V2B38_18230 [WVU07070.1]
  V2B38_08250 (BshA) [WVU08909.1]
  V2B38_16745 [WVU06789.1]
GT5
  V2B38_03590 [WVU08023.1]
GT28
  V2B38_14820 [WVU06432.1]
  V2B38_13360 (MurG) [WVU06174.1]
GT35
  V2B38_03585 [WVU08022.1]
GT51
  V2B38_08345 [WVU08927.1]
  V2B38_12300 [WVU05973.1]
  V2B38_16405 [WVU06723.1]
  V2B38_03460 [WVU07997.1]
  V2B38_03990 [WVU08100.1]
  V2B38_19250 [WVU07268.1]
GT119
  V2B38_16680 (FtsW) [WVU06776.1]
  V2B38_13365 (SpovE) [WVU06175.1]
  V2B38_16675 (RodA) [WVU06775.1]
CE4
  V2B38_10105 [WVU09260.1]
  V2B38_03390 [WVU07984.1]
  V2B38_04410 [WVU08179.1]
  V2B38_00910 (PdaB) [WVU07571.1]
  V2B38_12635 [WVU06039.1]
  V2B38_03025 (PdaA) [WVU07933.1]
CE9
  V2B38_11285 (NagA) [WVU05774.1]
CE14
  V2B38_08245 (Bshb1) [WVU08908.1]
CBM34+GH13
  V2B38_15190 [WVU06496.1]
CBM48+GH13
  V2B38_16845 [WVU06808.1]
CBM50
  V2B38_14900 [WVU06446.1]
  V2B38_15715 (SpoviD) [WVU06594.1]
  V2B38_01035 [WVU07583.1]
  V2B38_11495 (SafA) [WVU05815.1]
  V2B38_04060 (SafA) [WVU08114.1]
  V2B38_07845 [WVU08831.1]
CBM50+CBM50
  V2B38_02605 [WVU07855.1]
CBM50+CBM50+CBM50
  V2B38_02220 [WVU07781.1]
CBM50+CBM50+GH18
  V2B38_11380 [WVU05793.1]